# Cell division > meiotic recombination > meiotic crossover > FIGL1-FLIP meiotic crossover regulator complex > ATPase component FIGL1

Organism: Solanum lycopersicum
Source: MapMan bin assignment (MapMan store resource 539)

Genes assigned to this bin (1):
- LOC101262887 (ATPase family AAA domain-containing protein FIGL1)

Identifier: 13.3.5.5.1
Parent bin: Cell division > meiotic recombination > meiotic crossover > FIGL1-FLIP meiotic crossover regulator complex
